Endocrine resistance - Capricornis sumatraensis (Sumatran serow)
KEGG pathway csum01522
Organism: Capricornis sumatraensis (Sumatran serow) (Eukaryotes > Animals > Mammals > Artiodactyla)
Projected from a reference pathway through KEGG orthologs, so not all of it need apply to this organism.
Class: Human Diseases > Drug resistance: antineoplastic

[Interactions and regulation (reference wiring, genes placed by orthology)]
- Endoxifen inhibits ESR1/ESR2.
- Fulvestrant (JAN/USP/INN) inhibits ESR1/ESR2.
- Estradiol-17beta has lost its interaction with ESR1/ESR2.
- ESR1/ESR2 binds NCOA3/MED1/CARM1.
- Estradiol-17beta activates GPER1.
- GPER1 activates GNAS/138091473 [GNAS].
- GNAS/138091473 [GNAS] activates SRC and ADCY1 group (ADCY1, ADCY2, ADCY3, ADCY4, ADCY5, ADCY6, ADCY7, ADCY8, ADCY9).
- SRC activates MMP2.
- MMP2 activates HBEGF.
- HBEGF activates HBEGF.
- HBEGF activates EGFR.
- EGFR activates SHC1 group (SHC1, SHC2, SHC3, SHC4) and PIK3CB group (PIK3CB, PIK3CA, PIK3CD, PIK3R3, PIK3R2, PIK3R1).
- SHC1 group activates GRB2.
- GRB2 activates SOS2/SOS1.
- SOS2/SOS1 activates HRAS/KRAS/NRAS.
- HRAS/KRAS/NRAS activates ARAF/BRAF/RAF1.
- ARAF/BRAF/RAF1 activates MAP2K1/MAP2K2 by phosphorylation.
- MAP2K1/MAP2K2 activates MAPK3/MAPK1 by phosphorylation.
- MAPK3/MAPK1 activates JUN and FOS by phosphorylation.
- PIK3CB group indirectly activates AKT3/AKT1/AKT2.
- AKT3/AKT1/AKT2 indirectly activates MTOR.
- MTOR activates RPS6KB1/RPS6KB2.
- RPS6KB1/RPS6KB2 activates NCOA3/MED1/CARM1, ESR1/ESR2 and FOS/JUN/SP1 by phosphorylation.
- NCOA3/MED1/CARM1 binds FOS/JUN/SP1.
- ADCY1 group activates 3',5'-Cyclic AMP.
- 3',5'-Cyclic AMP activates PRKACB/PRKACA.
- PRKACB/PRKACA inhibits ARAF/BRAF/RAF1 by phosphorylation.
- PRKACB/PRKACA activates ESR1/ESR2, NCOA3/MED1/CARM1, FOS/JUN/SP1 and RPS6KB1/RPS6KB2 by phosphorylation.
- ESR1/ESR2 binds NCOR1.
- IGF1 activates IGF1R.
- IGF1R activates SHC1 group and PIK3CB group.
- GPER1 binds PTK2 and SRC.
- PTK2 binds SRC.
- PTK2 activates PIK3CB group.
- Tamoxifen (INN) activates GPER1.
- ERBB2 activates SHC1 group and PIK3CB group.
- NCOA3/MED1/CARM1 binds SRC.
- SRC activates ESR1/ESR2, NCOA3/MED1/CARM1 and FOS/JUN/SP1 by phosphorylation.
- MAPK14 group (MAPK14, MAPK13, MAPK11, MAPK12) activates ESR1/ESR2, NCOA3/MED1/CARM1 and FOS/JUN/SP1 by phosphorylation.
- JAG1/JAG2 activates NOTCH1 group (NOTCH1, NOTCH2, NOTCH3, NOTCH4).
- BCL2 inhibits BAX, BAD and BIK.
- MAPK10/MAPK9/MAPK8 activates ESR1/ESR2, NCOA3/MED1/CARM1 and FOS/JUN/SP1 by phosphorylation.
- MDM2 inhibits TP53.
- TP53 activates 138081282 [CDKN2A], CDKN2C, CDKN1A and CDKN1B.
- CDKN1A inhibits CDK4/138081396 [CDK4].
- CDK4/138081396 [CDK4] inhibits RB1.
- RB1 inhibits E2F1/E2F2/E2F3.
- 138081282 [CDKN2A] inhibits CDK4/138081396 [CDK4].
- CDKN1B inhibits CDK4/138081396 [CDK4].
- CDKN2C inhibits CDK4/138081396 [CDK4].
- CCND1 activates CDK4/138081396 [CDK4].
- DLL4/DLL1/DLL3 activates NOTCH1 group.

[Genes]
- PIK3CB (138077632): phosphatidylinositol-4,5-bisphosphate 3-kinase catalytic subunit alpha/beta/delta [K00922; EC 2.7.1.153]
- PIK3CA (138078664): phosphatidylinositol-4,5-bisphosphate 3-kinase catalytic subunit alpha/beta/delta [K00922; EC 2.7.1.153]
- PIK3CD (138090579): phosphatidylinositol-4,5-bisphosphate 3-kinase catalytic subunit alpha/beta/delta [K00922; EC 2.7.1.153]
- MMP2 (138096689): matrix metalloproteinase-2 (gelatinase A) [K01398; EC 3.4.24.24]
- CDK4 (138077762): cyclin-dependent kinase 4 [K02089; EC 2.7.11.22]
- 138081396: cyclin-dependent kinase 4 [K02089; EC 2.7.11.22]
- BAD (138082916): Bcl-2-antagonist of cell death [K02158]
- BAX (138096329): apoptosis regulator BAX [K02159]
- BCL2 (138097671): apoptosis regulator Bcl-2 [K02161]
- NOTCH1 (138081710): Notch 1 [K02599]
- PIK3R3 (138072990): phosphoinositide-3-kinase regulatory subunit alpha/beta/delta [K02649]
- PIK3R2 (138085299): phosphoinositide-3-kinase regulatory subunit alpha/beta/delta [K02649]
- PIK3R1 (138094606): phosphoinositide-3-kinase regulatory subunit alpha/beta/delta [K02649]
- HRAS (138083238): GTPase HRas [K02833]
- SOS2 (138072822): son of sevenless [K03099]
- SOS1 (138073149): son of sevenless [K03099]
- GPER1 (138076792): G-protein coupled estrogen receptor 1 [K04246]
- PRKACB (138071678): protein kinase A [K04345; EC 2.7.11.11]
- PRKACA (138085928): protein kinase A [K04345; EC 2.7.11.11]
- EGFR (138087135): epidermal growth factor receptor [K04361; EC 2.7.10.1]
- GRB2 (138083143): growth factor receptor-bound protein 2 [K04364]
- BRAF (138080429): B-Raf proto-oncogene serine/threonine-protein kinase [K04365; EC 2.7.11.1]
- RAF1 (138087579): RAF proto-oncogene serine/threonine-protein kinase [K04366; EC 2.7.11.1]
- MAP2K1 (138071502): mitogen-activated protein kinase kinase 1 [K04368; EC 2.7.12.2]
- MAP2K2 (138085478): mitogen-activated protein kinase kinase 2 [K04369; EC 2.7.12.2]
- MAPK3 (138075362): mitogen-activated protein kinase 1/3 [K04371; EC 2.7.11.24]
- MAPK1 (138093481): mitogen-activated protein kinase 1/3 [K04371; EC 2.7.11.24]
- FOS (138072770): proto-oncogene protein c-fos [K04379]
- MAPK10 (138081771): mitogen-activated protein kinase 8/9/10 (c-Jun N-terminal kinase) [K04440; EC 2.7.11.24]
- MAPK9 (138085763): mitogen-activated protein kinase 8/9/10 (c-Jun N-terminal kinase) [K04440; EC 2.7.11.24]
- MAPK8 (138087827): mitogen-activated protein kinase 8/9/10 (c-Jun N-terminal kinase) [K04440; EC 2.7.11.24]
- MAPK14 (138069551): p38 MAP kinase [K04441; EC 2.7.11.24]
- MAPK13 (138069798): p38 MAP kinase [K04441; EC 2.7.11.24]
- MAPK11 (138077601): p38 MAP kinase [K04441; EC 2.7.11.24]
- MAPK12 (138078430): p38 MAP kinase [K04441; EC 2.7.11.24]
- JUN (138072648): transcription factor AP-1 [K04448]
- TP53 (138083162): tumor protein p53 [K04451]
- AKT3 (138090166): RAC serine/threonine-protein kinase [K04456; EC 2.7.11.1]
- AKT1 (138095368): RAC serine/threonine-protein kinase [K04456; EC 2.7.11.1]
- AKT2 (138095815): RAC serine/threonine-protein kinase [K04456; EC 2.7.11.1]
- CCND1 (138082879): G1/S-specific cyclin-D1 [K04503]
- GNAS (138091471): guanine nucleotide-binding protein G(s) subunit alpha [K04632]
- 138091473: guanine nucleotide-binding protein G(s) subunit alpha [K04632]
- NCOR1 (138084760): nuclear receptor co-repressor 1 [K04650]
- SP1 (138078356): transcription factor Sp1 [K04684]
- RPS6KB1 (138083010): ribosomal protein S6 kinase beta [K04688; EC 2.7.11.1]
- RPS6KB2 (138083148): ribosomal protein S6 kinase beta [K04688; EC 2.7.11.1]
- ERBB2 (138082889): receptor tyrosine-protein kinase erbB-2 [K05083; EC 2.7.10.1]
- IGF1R (138094861): insulin-like growth factor 1 receptor [K05087; EC 2.7.10.1]
- IGF1 (138077911): insulin-like growth factor 1 [K05459]
- ABCB11 (138075506): ATP-binding cassette, subfamily B (MDR/TAP), member 11 [K05664]
- SRC (138091867): tyrosine-protein kinase Src [K05704; EC 2.7.10.2]
- PTK2 (138088546): focal adhesion kinase 1 [K05725; EC 2.7.10.2]
- CARM1 (138086573): type I protein arginine methyltransferase [K05931; EC 2.1.1.319]
- DLL4 (138072760): delta [K06051]
- DLL1 (138089487): delta [K06051]
- DLL3 (138097194): delta [K06051]
- JAG1 (138091844): jagged-1 [K06052]
- SHC1 (138074137): SHC-transforming protein 1 [K06279]
- RB1 (138088990): retinoblastoma-associated protein [K06618]
- E2F3 (138069709): transcription factor E2F3 [K06620]
- 138081282: cyclin-dependent kinase inhibitor 2A [K06621]
- CDKN2C (138074070): cyclin-dependent kinase inhibitor 2C [K06622]
- CDKN1B (138078462): cyclin-dependent kinase inhibitor 1B [K06624]
- CDKN1A (138098057): cyclin-dependent kinase inhibitor 1A [K06625]
- MDM2 (138077631): E3 ubiquitin-protein ligase Mdm2 [K06643; EC 2.3.2.27]
- MTOR (138090571): serine/threonine-protein kinase mTOR [K07203; EC 2.7.11.1]
- KRAS (138079170): GTPase KRas [K07827]
- NRAS (138070578): GTPase NRas [K07828]
- ADCY1 (138080288): adenylate cyclase 1 [K08041; EC 4.6.1.1]
- ADCY2 (138094475): adenylate cyclase 2 [K08042; EC 4.6.1.1]
- ADCY3 (138072909): adenylate cyclase 3 [K08043; EC 4.6.1.1]
- ADCY4 (138072361): adenylate cyclase 4 [K08044; EC 4.6.1.1]
- ADCY5 (138086099): adenylate cyclase 5 [K08045; EC 4.6.1.1]
- ADCY6 (138079008): adenylate cyclase 6 [K08046; EC 4.6.1.1]
- ADCY7 (138096291): adenylate cyclase 7 [K08047; EC 4.6.1.1]
- ADCY8 (138088430): adenylate cyclase 8 [K08048; EC 4.6.1.1]
- ADCY9 (138076827): adenylate cyclase 9 [K08049; EC 4.6.1.1]
- HBEGF (138085909): heparin-binding EGF-like growth factor [K08523]
- ESR1 (138089679): estrogen receptor alpha [K08550]
- ESR2 (138073231): estrogen receptor beta [K08551]
- ARAF (138070918): A-Raf proto-oncogene serine/threonine-protein kinase [K08845; EC 2.7.11.1]
- E2F2 (138077035): transcription factor E2F2 [K09389]
- NCOA3 (138091726): nuclear receptor coactivator 3 [K11256; EC 2.3.1.48]
- MED1 (138084635): mediator of RNA polymerase II transcription subunit 1 [K15144]
- SHC2 (138085991): SHC-transforming protein 2 [K17447]
- SHC3 (138081300): SHC-transforming protein 3 [K17448]
- SHC4 (138073913): SHC-transforming protein 4 [K17449]
- E2F1 (138091235): transcription factor E2F1 [K17454]
- BIK (138078816): Bcl-2-interacting killer [K18452]
- NOTCH2 (138069268): Notch 2 [K20994]
- NOTCH3 (138085346): Notch 3 [K20995]
- NOTCH4 (138069683): Notch 4 [K20996]
- JAG2 (138095102): jagged-2 [K21635]
